L-alanine degradation via dehydrogenase pathway in Cellulomonas denverensis

Class: Amino-acid degradation. Proteins placed by automatic annotation (unreviewed entries).

Sub-pathway: NH(3) and pyruvate from L-alanine
Step 1 of 1: alanine dehydrogenase (EC 1.4.1.1). Genes: ald (HGA03_05705, A0A7X6KUQ8)
  L-alanine + NAD(+) + H2O = pyruvate + NH4(+) + NADH + H(+) [RHEA:18405]
